LPS core biosynthesis in Nitratireductor mangrovi

Class: Bacterial outer membrane biogenesis. Proteins placed by automatic annotation (unreviewed entries).

Member: lipid IVA 3-deoxy-D-manno-octulosonic acid transferase (EC 2.4.99.12). Genes: FQ775_01430 (A0A5B8KUA8)
  lipid IVA (E. coli) + CMP-3-deoxy-beta-D-manno-octulosonate = alpha-Kdo-(2->6)-lipid IVA (E. coli) + CMP + H(+) [RHEA:28066]
